Organism: Rattus norvegicus (translated from human by orthology)

Regulation collected from pathway and interaction resources:
1. Camk2a inhibits [this gene product] [SIGNOR, iPTMnet; PMID 18480293]
2. Binding partners, no direction known: A6IFZ1 [HuRI, IntAct; PMID 25416956, 32296183]; A6JFL8 [HuRI, IntAct; PMID 21516116, 25416956, 32296183]; A6KFY7 [HuRI, IntAct; PMID 21516116, 25416956, 32296183]; Abi1 [HINT, HuRI; PMID 33961781]; Abi3 [HuRI, IntAct; PMID 19060904, 32296183]; App [HPRD, InnateDB; PMID 18387811, 21832049]; Cebpb [HPRD, InnateDB, NetPath, SPIKE, Wang; PMID 14645007]; Dynll1 [HuRI, IntAct; PMID 32296183]; Dynll2 [HINT, HPRD, HuRI, IntAct, SPIKE; PMID 33961781, 16189514, 32296183]; Eif3d [HuRI, IntAct; PMID 25416956, 32296183]; Fbxo28 [HINT, HuRI, IntAct; PMID 33961781, 32296183]; Fryl [HINT, HPRD, IntAct; PMID 33961781, 16189514]; Homer1 [HINT, HPRD, HuRI, IntAct, SPIKE; PMID 33961781, 35271311, 9808458, 25416956, 32296183, 16189514]; [this gene product] [HINT, HuRI, IntAct, NetPath; PMID 19345194, 25416956, 31515488, 32296183, 14645007]; Itpr1 [HPRD, KEGG; PMID 9808459]; Palld [HINT, HuRI; PMID 33961781]; Pax6 [HINT, HPRD, HuRI, IntAct, SPIKE; PMID 16098226, 32296183, 17145710]; Pkn1 [HuRI, IntAct; PMID 21516116, 25416956, 32296183]; Ppp1r18 [HuRI, IntAct; PMID 25416956, 32296183]; Psma1 [HuRI, IntAct; PMID 25416956, 32296183]; Usp2 [HuRI, IntAct; PMID 25416956, 32296183]; Wbp2 [HINT, HuRI; PMID 29497031]

Target: Homer3
Identifier: A0A8I6AH27